L-histidine biosynthesis in Halomicrobium zhouii

Class: Amino-acid biosynthesis. Proteins placed by automatic annotation (unreviewed entries).

Sub-pathway: L-histidine from 5-phospho-alpha-D-ribose 1-diphosphate
Step 1 of 9: ATP phosphoribosyltransferase (EC 2.4.2.17). Genes: hisG (SAMN05216559_3932, A0A1I6M7P6)
  1-(5-phospho-beta-D-ribosyl)-ATP + diphosphate = 5-phospho-alpha-D-ribose 1-diphosphate + ATP [RHEA:18473]
Step 2 of 9: phosphoribosyl-ATP diphosphatase (EC 3.6.1.31). Genes: hisE (SAMN05216559_4213, A0A1I6MC61)
  1-(5-phospho-beta-D-ribosyl)-ATP + H2O = 1-(5-phospho-beta-D-ribosyl)-5'-AMP + diphosphate + H(+) [RHEA:22828]
Step 3 of 9: phosphoribosyl-AMP cyclohydrolase (EC 3.5.4.19). Genes: hisI (SAMN05216559_3955, A0A1I6M846)
  1-(5-phospho-beta-D-ribosyl)-5'-AMP + H2O = 1-(5-phospho-beta-D-ribosyl)-5-[(5-phospho-beta-D-ribosylamino)methylideneamino]imidazole-4-carboxamide [RHEA:20049]
Step 4 of 9: 1-(5-phosphoribosyl)-5-[(5-phosphoribosylamino)methylideneamino]imidazole-4-carboxamide isomerase (EC 5.3.1.16). Genes: hisA (SAMN05216559_3966, A0A1I6M851)
  1-(5-phospho-beta-D-ribosyl)-5-[(5-phospho-beta-D-ribosylamino)methylideneamino]imidazole-4-carboxamide = 5-[(5-phospho-1-deoxy-D-ribulos-1-ylimino)methylamino]-1-(5-phospho-beta-D-ribosyl)imidazole-4-carboxamide [RHEA:15469]
Step 5 of 9: imidazole glycerol-phosphate synthase (EC 4.3.2.10). Genes: hisF (SAMN05216559_3521, A0A1I6LZE8)
  5-[(5-phospho-1-deoxy-D-ribulos-1-ylimino)methylamino]-1-(5-phospho-beta-D-ribosyl)imidazole-4-carboxamide + L-glutamine = D-erythro-1-(imidazol-4-yl)glycerol 3-phosphate + 5-amino-1-(5-phospho-beta-D-ribosyl)imidazole-4-carboxamide + L-glutamate + H(+) [RHEA:24793]
Step 5 of 9: imidazole glycerol-phosphate synthase (EC 4.3.2.10); glutaminase (EC 3.5.1.2). Genes: hisH (SAMN05216559_0014, A0A1I6K166)
  5-[(5-phospho-1-deoxy-D-ribulos-1-ylimino)methylamino]-1-(5-phospho-beta-D-ribosyl)imidazole-4-carboxamide + L-glutamine = D-erythro-1-(imidazol-4-yl)glycerol 3-phosphate + 5-amino-1-(5-phospho-beta-D-ribosyl)imidazole-4-carboxamide + L-glutamate + H(+) [RHEA:24793]
  L-glutamine + H2O = L-glutamate + NH4(+) [RHEA:15889]
Step 6 of 9: imidazoleglycerol-phosphate dehydratase (EC 4.2.1.19). Genes: hisB (SAMN05216559_3969, A0A1I6M892)
  D-erythro-1-(imidazol-4-yl)glycerol 3-phosphate = 3-(imidazol-4-yl)-2-oxopropyl phosphate + H2O [RHEA:11040]
Step 7 of 9: histidinol-phosphate transaminase (EC 2.6.1.9). Genes: hisC (SAMN05216559_3154, A0A1I6LUR9)
  L-histidinol phosphate + 2-oxoglutarate = 3-(imidazol-4-yl)-2-oxopropyl phosphate + L-glutamate [RHEA:23744]
Step 8 of 9: histidinol-phosphatase (EC 3.1.3.15). Genes: SAMN05216559_1125 (A0A1I6KNV4)
  L-histidinol phosphate + H2O = L-histidinol + phosphate [RHEA:14465]
Step 9 of 9: histidinol dehydrogenase (EC 1.1.1.23). Genes: hisD (SAMN05216559_2986, A0A1I6LRY8)
  L-histidinol + 2 NAD(+) + H2O = L-histidine + 2 NADH + 3 H(+) [RHEA:20641]
